Lysine metabolism in Frankia symbiont of Datisca glomerata 4085684
Subsystem of EMBL GEMs Frankia symbiont of Datisca glomerata 4085684, a genome-scale metabolic model of Frankia symbiont of Datisca glomerata 4085684. It holds 11 reactions and 1 gene.
The model file names no subsystems; reactions are grouped by the subsystem or pathway that their identifiers have in BiGG, VMH, KEGG or MetaCyc, so a group may be only a fragment of its pathway.

1. 2 aminoadipate transaminase (AATA), EC 2.6.1.39
   L-Glutamate + 2 Oxoadipate <=> 2-Oxoglutarate + L 2 Aminoadipate  (cytosol)

2. D Lysine2 oxoglutarate aminotransferase (DLYSOXGAT)
   2-Oxoglutarate + D-Lysine <=> D-Glutamate + 6-Amino-2-oxohexanoate  (cytosol)

3. PPD2CSPp spontaneous cyclization reaction (AOXHEXCYCL)
   6-Amino-2-oxohexanoate <=> H2O + Delta1-Piperideine-2-carboxylate  (cytosol)

4. L PipecolateNADP 2 oxidoreductase (1PPDCRc), EC 1.5.1.21
   H+ + Nicotinamide adenine dinucleotide phosphate - reduced + Delta1-Piperideine-2-carboxylate => Nicotinamide adenine dinucleotide phosphate + L-Pipecolate  (cytosol)

5. L Pipecolateoxygen 1 6 oxidoreductase (LPCOXc), EC 1.5.3.7
   O2 + L-Pipecolate => H+ + Hydrogen peroxide + 2,3,4,5-Tetrahydropyridine-2-carboxylate  (cytosol)

6. AAPSAS (AADSACYCL), EC 1.2.1.31, 1.4.1.18
   H+ + H2O + 2,3,4,5-Tetrahydropyridine-2-carboxylate <=> L 2 Aminoadipate 6 semialdehyde  (cytosol)

7. L-aminoadipate-semialdehyde dehydrogenase (NADH) (AASAD3), EC 1.2.1.31
   H2O + Nicotinamide adenine dinucleotide + L 2 Aminoadipate 6 semialdehyde => 2 H+ + Nicotinamide adenine dinucleotide - reduced + L 2 Aminoadipate  (cytosol)

8. Lysine racemase (LYSRC), EC 5.1.1.9
   L-Lysine <=> D-Lysine  (cytosol)

9. 2 Oxoadipatelipoamde 2 oxidoreductase decarboxylating and acceptor succinylating (OXOADLR), EC 1.2.4.2
   H+ + 2 Oxoadipate + Lipoamide => CO2 + S-Glutaryldihydrolipoamide  (cytosol)
   Genes: WP_013873318.1

10. Glutaryl CoAdihydrolipoamide S succinyltransferase (GLCOASYNT), EC 2.3.1.61
   Coenzyme A + S-Glutaryldihydrolipoamide => Dihydrolipoamide + Glutaryl-CoA  (cytosol)

11. Glutaryl-CoA dehydrogenase (citosol) (GLUTCOADHc), EC 1.3.99.7
   Flavin adenine dinucleotide oxidized + H+ + Glutaryl-CoA => Crotonoyl-CoA + CO2 + Flavin adenine dinucleotide reduced  (cytosol)